Organism: Erigeron canadensis
Source: MapMan bin assignment (PLAZA 5.0)

Genes assigned to this bin (1):
- ECA246G3654

MapMan bin: RNA processing > organelle machinery > RNA modification > C-to-U RNA editing > PPR-type RNA editing factor activities > RNA editing factor (DEK36)
Identifier: 16.11.3.3.4.36
Parent bin: RNA processing > organelle machinery > RNA modification > C-to-U RNA editing > PPR-type RNA editing factor activities
